NADH dehydrogenase in Modestobacter marinus BC501

Genome GCF_000306785.1 (Actinomycetota); 13 of 15 orthologous groups present.

- NuoD, NADH:ubiquinone oxidoreductase 49 kD subunit (chain D) (COG0649; EC 7.1.1.2): MODMU_RS23545 (WP_014742904.1, 440 aa)
- NuoK, NADH:ubiquinone oxidoreductase subunit 11 or 4L (chain K) (COG0713; EC 7.1.1.2): MODMU_RS07835 (WP_083869692.1, 105 aa), MODMU_RS23510 (WP_014742897.1, 99 aa)
- NuoA, NADH:ubiquinone oxidoreductase subunit 3 (chain A) (COG0838; EC 7.1.1.2): MODMU_RS07815 (WP_014739666.1, 113 aa), MODMU_RS23560 (WP_041797543.1, 119 aa)
- NuoJ, NADH:ubiquinone oxidoreductase subunit 6 (chain J) (COG0839; EC 7.1.1.2): MODMU_RS07830 (WP_014739669.1, 193 aa), MODMU_RS23515 (WP_014742898.1, 286 aa)
- NuoC, NADH:ubiquinone oxidoreductase 27 kD subunit (chain C) (COG0852; EC 7.1.1.2): MODMU_RS23550 (WP_014742905.1, 232 aa)
- NuoH, NADH:ubiquinone oxidoreductase subunit 1 (chain H) (COG1005; EC 7.1.1.2): MODMU_RS07825 (WP_041795075.1, 315 aa), MODMU_RS23525 (WP_014742900.1, 484 aa)
- NuoN, NADH:ubiquinone oxidoreductase subunit 2 (chain N) (COG1007; EC 7.1.1.2): MODMU_RS07850 (WP_231851794.1, 489 aa), MODMU_RS23495 (WP_014742894.1, 514 aa)
- NuoM, NADH:ubiquinone oxidoreductase subunit 4 (chain M) (COG1008; EC 7.1.1.2): MODMU_RS07845 (WP_231851793.1, 540 aa), MODMU_RS23500 (WP_014742895.1, 549 aa)
- NuoL, Membrane H+-translocase/NADH:ubiquinone oxidoreductase subunit 5 (chain L)/Multisubunit Na+/H+ antiporter, MnhA subunit (COG1009; EC 7.1.1.2): MODMU_RS07840 (WP_041795076.1, 623 aa), MODMU_RS14385 (WP_014741019.1, 789 aa), MODMU_RS22700 (WP_014742736.1, 960 aa), MODMU_RS23505 (WP_014742896.1, 634 aa)
- NuoG, NADH dehydrogenase/NADH:ubiquinone oxidoreductase 75 kD subunit (chain G) (COG1034; EC 7.1.1.2): MODMU_RS23530 (WP_014742901.1, 841 aa)
- NuoI, Formate hydrogenlyase subunit 6/NADH:ubiquinone oxidoreductase 23 kD subunit (chain I) (COG1143; EC 7.1.1.2): MODMU_RS23520 (WP_014742899.1, 217 aa)
- NuoF, NADH:ubiquinone oxidoreductase, NADH-binding 51 kD subunit (chain F) (COG1894; EC 7.1.1.2): MODMU_RS17655 (WP_014741691.1, 455 aa), MODMU_RS23535 (WP_014742902.1, 443 aa)
- NuoE, NADH:ubiquinone oxidoreductase 24 kD subunit (chain E) (COG1905; EC 7.1.1.2): MODMU_RS23540 (WP_014742903.1, 334 aa)
Not found in this genome: NuoB (COG0377), NDUFA12 (COG3761)
